A KEGG organism pathway
Organism: Saccharolobus sp. A20 (Prokaryotes > Archaea > Thermoproteota > Saccharolobus)
Genes are placed on KEGG's reference pathway by orthology. The organism may not use every step.

## Reaction sequence 1
1) L-2-Aminoadipate => LysW-gamma-L-alpha-aminoadipate. L-2-Aminoadipate + alpha-Aminoadipate carrier protein LysW + ATP <=> LysW-gamma-L-alpha-aminoadipate + ADP + Orthophosphate (R09775, EC 6.3.2.43). Catalysed by [lysine-biosynthesis-protein LysW]---L-2-aminoadipate ligase: BFU36_05140.
2) LysW-gamma-L-alpha-aminoadipate => LysW-gamma-L-alpha-aminoadipyl 6-phosphate. LysW-gamma-L-alpha-aminoadipate + ATP <=> LysW-gamma-L-alpha-aminoadipyl 6-phosphate + ADP (R09776, EC 2.7.2.17). Catalysed by [amino group carrier protein]-L-2-aminoadipate/L-glutamate 6-kinase: BFU36_05155.
3) LysW-gamma-L-alpha-aminoadipyl 6-phosphate => LysW-gamma-L-alpha-aminoadipate 6-semialdehyde. LysW-gamma-L-alpha-aminoadipyl 6-phosphate + NADPH + H+ <=> LysW-gamma-L-alpha-aminoadipate 6-semialdehyde + NADP+ + Orthophosphate (R09777, EC 1.2.1.103). Catalysed by [amino group carrier protein]-6-phospho-L-2-aminoadipate/5-phospho-L-glutamate reductase: BFU36_05160.
4) LysW-gamma-L-alpha-aminoadipate 6-semialdehyde => LysW-gamma-L-lysine. LysW-gamma-L-alpha-aminoadipate 6-semialdehyde + L-Glutamate <=> LysW-gamma-L-lysine + 2-Oxoglutarate (R09778, EC 2.6.1.118). Catalysed by [amino-group carrier protein]-gamma-(L-lysyl/L-ornithyl)-L-glutamate aminotransferase: BFU36_05135.
5) LysW-gamma-L-lysine => L-Lysine. LysW-gamma-L-lysine + H2O <=> L-Lysine + alpha-Aminoadipate carrier protein LysW (R09779, EC 3.5.1.130). Catalysed by [amino group carrier protein]-lysine/ornithine hydrolase: BFU36_05130.

## Further reactions
* 2-Oxoadipate <=> L-2-Aminoadipate. L-2-Aminoadipate + 2-Oxoglutarate <=> 2-Oxoadipate + L-Glutamate (R01939, EC 2.6.1.39). Catalysed by 2-aminoadipate transaminase: BFU36_05330.
* L-Aspartate => 4-Phospho-L-aspartate. ATP + L-Aspartate <=> ADP + 4-Phospho-L-aspartate (R00480, EC 2.7.2.4). Catalysed by aspartate kinase: BFU36_01860.
* 4-Phospho-L-aspartate => L-Aspartate 4-semialdehyde. L-Aspartate 4-semialdehyde + Orthophosphate + NADP+ <=> 4-Phospho-L-aspartate + NADPH + H+ (R02291, EC 1.2.1.11). Catalysed by aspartate-semialdehyde dehydrogenase: BFU36_01855.
* N-Succinyl-LL-2,6-diaminoheptanedioate => LL-2,6-Diaminoheptanedioate. N-Succinyl-LL-2,6-diaminoheptanedioate + H2O <=> Succinate + LL-2,6-Diaminoheptanedioate (R02734, EC 3.5.1.18). Catalysed by succinyl-diaminopimelate desuccinylase: BFU36_05795, BFU36_12095, BFU36_12215.
* L-Homoserine <=> L-Aspartate 4-semialdehyde. L-Homoserine + NAD+ <=> L-Aspartate 4-semialdehyde + NADH + H+ (R01773, EC 1.1.1.3). Catalysed by homoserine dehydrogenase: BFU36_02760.
* L-Homoserine <=> L-Aspartate 4-semialdehyde. L-Homoserine + NADP+ <=> L-Aspartate 4-semialdehyde + NADPH + H+ (R01775, EC 1.1.1.3). Catalysed by homoserine dehydrogenase: BFU36_02760.

## Other genes on the map
* BFU36_05145: sulfonate ABC transporter [K05826]

The pathway described above: Lysine biosynthesis - Saccharolobus sp. A20
KEGG pathway sula00300
Class: Metabolism > Amino acid metabolism

## Modules complete in this genome
* Lysine biosynthesis, mediated by LysW, 2-aminoadipate => lysine (M00031)
